Reactions with no subsystem in Desulfobacter vibrioformis DSM 8776
Subsystem of EMBL GEMs Desulfobacter vibrioformis DSM 8776, a genome-scale metabolic model of Desulfobacter vibrioformis DSM 8776. It holds 17 reactions and 18 genes.

1. Alcohol dehydrogenase (propanol), EC 1.1.1.202
   Nicotinamide adenine dinucleotide + 1-Propanol <-> H+ + Nicotinamide adenine dinucleotide - reduced + Propanal  (cytosol)
   Genes: WP_035239358.1

2. Arsenate reductase (thioredoxin), EC 1.20.4.4
   Arsenate + Reduced thioredoxin -> Arsenite + H2O + Oxidized thioredoxin  (cytosol)
   Genes: WP_035240741.1

3. 3 hydroxyacyl CoA dehydratase  3 hydroxydodecanoyl CoA
   (S)-3-Hydroxydodecanoyl-CoA <-> H2O + Trans Dodec 2 enoyl CoA  (cytosol)
   Genes: WP_035236052.1

4. Glutathione peroxidase
   Oxidized glutathione + 2 H2O <-> 2 Reduced glutathione + Hydrogen peroxide  (extracellular space)
   Genes: WP_035236535.1

5. 3 hydroxyacyl CoA dehydrogenase  acetoacetyl CoA
   Acetoacetyl-CoA + H+ + Nicotinamide adenine dinucleotide - reduced <-> Nicotinamide adenine dinucleotide + S 3 Hydroxybutyryl CoA  (cytosol)
   Genes: WP_035235476.1 or WP_035238342.1

6. 3 hydroxyacyl CoA dehydratase  3 hydroxybutanoyl CoA
   S 3 Hydroxybutyryl CoA <-> Crotonoyl-CoA + H2O  (cytosol)
   Genes: WP_035236052.1

7. HOPNTAL3, EC 4.1.3.39
   4-Hydroxy-2-oxopentanoate -> Acetaldehyde + Pyruvate  (cytosol)
   Genes: WP_035238792.1

8. Pyruvate synthase
   Coenzyme A + Pyruvate + Ferredoxin (oxidized form 4:2) <-> Acetyl-CoA + CO2 + H+ + Ferredoxin (reduced form 4:2)  (cytosol)
   Genes: WP_035235307.1

9. Ferredoxin : nadp reductase
   H+ + Nicotinamide adenine dinucleotide - reduced + 2 Nicotinamide adenine dinucleotide phosphate + Ferredoxin (reduced form 4:2) -> Nicotinamide adenine dinucleotide + 2 Nicotinamide adenine dinucleotide phosphate - reduced + Ferredoxin (oxidized form 4:2)  (cytosol)
   Genes: WP_035238011.1

10. Nitrogenase
   16 ATP + 16 H2O + 4 Ferredoxin (reduced form 4:2) + Nitrogen -> 16 ADP + 6 H+ + H2 + 2 Ammonium + 16 Phosphate + 4 Ferredoxin (oxidized form 4:2)  (cytosol)
   Genes: WP_035237762.1 and WP_035237767.1 and WP_035237768.1

11. Acetohydroxy acid isomeroreductase, EC 1.1.1.86
   (S)-2-Acetolactate + H+ + Nicotinamide adenine dinucleotide phosphate - reduced -> (R)-2,3-Dihydroxy-3-methylbutanoate + Nicotinamide adenine dinucleotide phosphate  (cytosol)
   Genes: WP_035235188.1

12. NADH oxidase, EC 1.6.3.3
   H+ + Nicotinamide adenine dinucleotide - reduced + O2 -> Hydrogen peroxide + Nicotinamide adenine dinucleotide  (cytosol)
   Genes: WP_035238022.1 and WP_035238189.1

13. Phosphoglycerate kinase
   3-Phospho-D-glyceroyl phosphate + ADP <-> 3-Phospho-D-glycerate + ATP  (cytosol)
   Genes: WP_035235983.1

14. Phosphoglycerate mutase, EC 5.4.2.12
   3-Phospho-D-glycerate <-> D-Glycerate 2-phosphate  (cytosol)
   Genes: WP_035238571.1

15. SCYSSL
   2 Reduced glutathione + S-Sulfo-L-cysteine <-> L-Cysteine + Oxidized glutathione + H+ + Sulfite  (cytosol)

16. Biomass reaction
   0.000215957 10-Formyltetrahydrofolate + 0.497466 L-Alanine + 0.000215957 S-Adenosyl-L-methionine + 0.286451 L-Arginine + 0.233442 L-Asparagine + 0.233442 L-Aspartate + 52.4155 ATP + 0.00504062 Calcium + 0.00504062 Chloride + 0.000557809 Coenzyme A + 9.68419e-05 Co2+ + 0.129292 CTP + 0.000686609 Cu2+ + 0.0886878 L-Cysteine + 0.0253397 DATP + 0.0261638 DCTP + 0.0261638 DGTP + 0.0253397 DTTP + 0.000215957 Flavin adenine dinucleotide oxidized + 0.00650293 Fe2+ + 0.00756142 Fe3+ + 0.254849 L-Glutamine + 0.254849 L-Glutamate + 0.59329 Glycine + 0.208303 GTP + 47.0666 H2O + 0.0917461 L-Histidine + 0.281354 L-Isoleucine + 0.189029 Potassium + 0.436303 L-Leucine + 0.332324 L-Lysine + 0.148832 L-Methionine + 0.00840103 Magnesium + 0.000215957 5,10-Methylenetetrahydrofolate + 0.000669178 Mn2+ + 9.68419e-05 Menaquinol 8 + 0.00177318 Nicotinamide adenine dinucleotide + 0.000432883 Nicotinamide adenine dinucleotide phosphate + 0.179414 L-Phenylalanine + 0.214074 L-Proline + 0.000215957 Pyridoxal 5'-phosphate + 0.000215957 Riboflavin + 0.208977 L-Serine + 0.004201 Sulfate + 0.000215957 5,6,7,8-Tetrahydrofolate + 0.000215957 Thiamine diphosphate + 0.245675 L-Threonine + 0.0550478 L-Tryptophan + 0.133541 L-Tyrosine + 0.0968419 Undecaprenyl-diphospho-N-acetylmuramoyl-(N-acetylglucosamine)-L-ala-D-glu-meso-2,6-diaminopimeloyl-D-ala-D-ala + 0.139553 UTP + 0.409798 L-Valine + 0.000330231 Zinc -> 52.2462 ADP + 52.2462 H+ + 52.242 Phosphate + 0.749462 Diphosphate  (cytosol)

17. Succinyldiaminopimelate transaminase, EC 2.6.1.17
   L-Glutamate + N-Succinyl-2-L-amino-6-oxoheptanedioate -> 2-Oxoglutarate + N-Succinyl-LL-2,6-diaminoheptanedioate  (cytosol)
   Genes: WP_084691640.1

Genes: WP_035239358.1, WP_035240741.1, WP_035236052.1, WP_035238011.1, WP_035236535.1, WP_035235476.1, WP_035238342.1, WP_035238792.1, WP_035235188.1, WP_035237762.1, WP_035237767.1, WP_035237768.1, WP_035238022.1, WP_035238189.1, WP_035235983.1, WP_035238571.1, WP_035235307.1, WP_084691640.1